# Photosynthesis > photophosphorylation > photosystem II > PS-II complex > oxygen-evolving center (OEC) extrinsic components > component OEC16/PsbQ

Organism: Oryza sativa ssp. japonica
Source: MapMan bin assignment (PLAZA 5.0)

Genes assigned to this bin (1):
- LOC4343515 (oxygen-evolving enhancer protein 3, chloroplastic-like)

Identifier: 1.1.1.2.2.3
Parent bin: Photosynthesis > photophosphorylation > photosystem II > PS-II complex > oxygen-evolving center (OEC) extrinsic components
